A KEGG organism pathway
Organism: Panthera pardus (leopard) (Eukaryotes > Animals > Mammals > Carnivora)
Genes are placed on KEGG's reference pathway by orthology. The organism may not use every step.

Genes
* IDE (109264657): insulysin [K01408; EC 3.4.24.56]
* TNFRSF14 (109273970): tumor necrosis factor receptor superfamily member 14 [K05152]
* NECTIN1 (109278514): poliovirus receptor-related protein 1 [K06081]
* ITGA5 (109249251): integrin alpha-5 [K06484]
* NECTIN2 (109252897): poliovirus receptor-related protein 2 [K06531]
* IGF2R (109245394): cation-independent mannose-6-phosphate receptor [K06564]
* PILRB (109251070): paired immunoglobulin-like type 2 receptor [K15411]
* PILRA (109251071): paired immunoglobulin-like type 2 receptor [K15411]
* 109261803: paired immunoglobulin-like type 2 receptor [K15411]

Name of this pathway: Virion - Herpesvirus - Panthera pardus (leopard)
KEGG pathway ppad03266
Class: Genetic Information Processing > Information processing in viruses
